Organism: Candidatus Nitrosotenuis cloacae SAT1, genome GCF_000955905.1 (Nitrososphaerota); 8 of 10 orthologous groups of one pathway present.

- PyrB, Asparta (COG0540; Hte carbamoyltransferase, catalytic subunit): SU86_RS08650 (WP_048189459.1, 309 aa)
- AllB, Dihydroorotase (COG0044; EC 3.5.2.3): SU86_RS01525 (WP_048186963.1, 461 aa)
  (S)-dihydroorotate + H2O = N-carbamoyl-L-aspartate + H(+)
- PyrD, Dihydroorotate dehydrogenase (COG0167; EC 1.3.5.2): SU86_RS02515 (WP_048187181.1, 302 aa)
  (S)-dihydroorotate + a quinone = orotate + a quinol
- PyrE, Orotate phosphoribosyltransferase (COG0461; EC 2.4.2.10): SU86_RS01920 (WP_048187025.1, 205 aa)
  orotidine 5'-phosphate + diphosphate = orotate + 5-phospho-alpha-D-ribose 1-diphosphate
- PyrF, Orotidine-5'-phosphate decarboxylase (COG0284; EC 4.1.1.23): SU86_RS02370 (WP_048187142.1, 245 aa)
  orotidine 5'-phosphate + H(+) = UMP + CO2
- PyrH, Uridylate kinase (COG0528; EC 2.7.4.22): SU86_RS08735 (WP_048188804.1, 225 aa)
  UMP + ATP = UDP + ADP
- Ndk, Nucleoside diphosphate kinase (COG0105; EC 2.7.4.6): SU86_RS01585 (WP_048186973.1, 133 aa)
  (1) a ribonucleoside 5'-diphosphate + ATP = a ribonucleoside 5'-triphosphate + ADP. (2) a 2'-deoxyribonucleoside 5'-diphosphate + ATP = a 2'-deoxyribonucleoside 5'-triphosphate + ADP
- PyrG, CTP synthase (UTP-ammonia lyase) (COG0504; EC 6.3.4.2): SU86_RS04590 (WP_048187764.1, 532 aa)
  UTP + L-glutamine + ATP + H2O = CTP + L-glutamate + ADP + phosphate + 2 H(+)
Not found in this genome: PyrC (COG0418), Adk (COG0563)

Pathway or system: Pyrimidine biosynthesis.
